# Folate transport and metabolism - Mycolicibacterium insubricum
KEGG pathway mij04981
Organism: Mycolicibacterium insubricum (Prokaryotes > Bacteria > Actinomycetota > Mycolicibacterium)
Projected from a reference pathway through KEGG orthologs, so not all of it need apply to this organism.
Class: Organismal Systems > Digestive system

[Genes]
  MINS_39700: 5-formyltetrahydrofolate cyclo-ligase [K01934; EC 6.3.3.2]
  folA (MINS_21910): dihydrofolate reductase [K00287; EC 1.5.1.3]
  glyA (MINS_38560): serine hydroxymethyltransferase [K00600; EC 2.1.2.1]
  thyA (MINS_21900): thymidylate synthase [K00560; EC 2.1.1.45]
  MINS_30480: 5-methyltetrahydrofolate--homocysteine methyltransferase MetH [K00548; EC 2.1.1.13]
